Pyruvate fermentation in Streptomyces mesophilus

Class: Fermentation. Proteins placed by automatic annotation (unreviewed entries).

Sub-pathway: formate from pyruvate
Step 1 of 1: formate C-acetyltransferase (EC 2.3.1.54). Genes: pflB (G6045_27350, A0A6G4XQ69)
  formate + acetyl-CoA = pyruvate + CoA [RHEA:11844]
